# Bacterial secretion system - Helcococcus ovis
KEGG pathway hov03070
Organism: Helcococcus ovis (Prokaryotes > Bacteria > other Bacillota > Helcococcus)
Genes are placed on KEGG's reference pathway by orthology. The organism may not use every step.
Class: Environmental Information Processing > Membrane transport

Gram-negative bacteria secrete a wide range of proteins whose functions include biogenesis of organelles, such as pilli and flagella, nutrient acquisition, virulence, and efflux of drugs and other toxins. Six distinct secretion systems have been shown to mediate protein export through the inner and outer membranes of Gram-negative bacteria. These pathways are highly conserved throughout the Gram-negative bacterial species. In Gram-positive bacteria, secreted proteins are commonly translocated across the single membrane by the Sec pathway or the two-arginine (Tat) pathway.

Genes:
  secE (EQF90_001880): preprotein translocase subunit SecE [K03073]
  secG (EQF90_003005): preprotein translocase subunit SecG [K03075]
  secY (EQF90_006635): preprotein translocase subunit SecY [K03076]
  yajC (EQF90_003420): preprotein translocase subunit YajC [K03210]
  yajC (EQF90_003770): preprotein translocase subunit YajC [K03210]
  EQF90_008240: YidC/Oxa1 family membrane protein insertase [K03217]
  secA (EQF90_001155): preprotein translocase subunit SecA [K03070; EC 7.4.2.8]
  ftsY (EQF90_003415): signal recognition particle-docking protein FtsY [K03110]
  ffh (EQF90_003450): signal recognition particle protein [K03106; EC 3.6.5.4]
  EQF90_004795: type IV secretory system conjugative DNA transfer family protein [K03205; EC 7.4.2.8]
